Pathway: Polyketide sugar unit biosynthesis - Actinomyces viscosus
KEGG pathway avc00523
Organism: Actinomyces viscosus (Prokaryotes > Bacteria > Actinomycetota > Actinomyces)
Genes are placed on KEGG's reference pathway by orthology. The organism may not use every step.
Class: Metabolism > Metabolism of terpenoids and polyketides

[dTDP-L-Rha biosynthesis, Glc-1P => dTDP-L-Rha (module M00793, complete in this genome)]
1. D-Glucose 1-phosphate => dTDP-glucose. dTTP + D-Glucose 1-phosphate <=> Diphosphate + dTDP-glucose (R02328, EC 2.7.7.24). Catalysed by glucose-1-phosphate thymidylyltransferase: rmlA (NCTC10951_01494), rmlA2 (NCTC10951_01628).
2. dTDP-glucose => dTDP-4-oxo-6-deoxy-D-glucose. dTDP-glucose <=> dTDP-4-oxo-6-deoxy-D-glucose + H2O (R06513, EC 4.2.1.46). Catalysed by dTDP-glucose 4,6-dehydratase: rmlB_2 (NCTC10951_01519).
3. dTDP-4-oxo-6-deoxy-D-glucose <=> dTDP-4-dehydro-beta-L-rhamnose (R06514, EC 5.1.3.13). Catalysed by dTDP-4-dehydrorhamnose 3,5-epimerase: rfbC (NCTC10951_01493); dTDP-4-dehydrorhamnose 3,5-epimerase/reductase: rmlD (NCTC10951_01505).
4. dTDP-4-dehydro-beta-L-rhamnose => dTDP-L-rhamnose. dTDP-L-rhamnose + NADP+ <=> dTDP-4-dehydro-beta-L-rhamnose + NADPH + H+ (R02777, EC 1.1.1.133). Catalysed by dTDP-4-dehydrorhamnose reductase: rmlD.

[Further reactions]
- dTDP-6-deoxy-beta-L-talose <=> dTDP-L-rhamnose (R10279, EC 5.1.3.25). Catalysed by dTDP-L-rhamnose 4-epimerase: rffG (NCTC10951_01513).

[Compounds on the reference map, across all species]
D-Glucose 1-phosphate; dTDP-4-dehydro-beta-L-rhamnose; dTDP-glucose; dTDP-6-deoxy-beta-L-talose; dTDP-L-rhamnose; dTDP-4-amino-4,6-dideoxy-D-glucose; dTDP-D-glucuronate; dTDP-3,4-dioxo-2,6-dideoxy-D-glucose; dTDP-D-fucose; dTDP-4-dimethylamino-4,6-dideoxy-5-C-methyl-D-allose; dTDP-4-oxo-5-C-methyl-L-rhamnose; dTDP-4-amino-4,6-dideoxy-5-C-methyl-D-allose; dTDP-4-oxo-6-deoxy-D-glucose; dTDP-3-oxo-6-deoxy-D-glucose; dTDP-3-oxo-4,6-dideoxy-D-glucose; dTDP-3-amino-3,4,6-trideoxy-D-glucose; dTDP-D-desosamine; dTDP-6-deoxy-D-allose; dTDP-3-methyl-4-oxo-2,6-dideoxy-L-allose; dTDP-L-mycarose; Maltol; dTDP-L-megosamine; dTDP-L-olivose; dTDP-L-oleandrose; dTDP-4-oxo-2,6-dideoxy-D-glucose; dTDP-3-amino-3,6-dideoxy-D-glucose; dTDP-4-oxo-6-deoxy-D-allose; dTDP-4-oxo-2,6-dideoxy-L-mannose; dTDP-4-oxo-2,6-dideoxy-D-allose; dTDP-D-mycaminose; dTDP-3-amino-2,3,6-trideoxy-4-keto-D-glucose; dTDP-5-dimethyl-L-lyxose; dTDP-3-oxo-2,6-dideoxy-D-glucose; dTDP-2,6-dideoxy-D-kanosamine; dTDP-D-angolosamine; dTDP-4-oxo-2,3,6-trideoxy-D-glucose; dTDP-4-amino-2,3,4,6-tetradeoxy-D-glucose; dTDP-D-forosamine; dTDP-3-methyl-4-oxo-2,6-dideoxy-D-glucose; dTDP-3-amino-3,6-dideoxy-alpha-D-galactopyranose; dTDP-3-dimethylamino-3,6-dideoxy-alpha-D-galactopyranose; dTDP-3-dehydro-6-deoxy-alpha-D-galactopyranose; dTDP-3-acetamido-3,6-dideoxy-alpha-D-galactopyranose; dTDP-alpha-D-fucofuranose; dTDP-3-O-methyl-4-oxo-2,6-dideoxy-L-mannose; dTDP-3-N,N-dimethylamino-2,3,6-trideoxy-4-keto-D-glucose; dTDP-3-N,N-dimethylamino-4-oxo-2,3,6-trideoxy-L-allose; dTDP-4-hydroxyamino-4,6-dideoxy-alpha-D-glucose; dTDP-4-deoxy-4-thio-alpha-D-digitoxose; dTDP-3-O-methyl-beta-L-rhamnose; dTDP-4-oxo-alpha-D-xylose; dTDP-4-oxo-2-deoxy-alpha-D-pentos-2-ene; dTDP-4-oxo-2-deoxy-beta-L-xylose; dTDP-4-amino-2,4-dideoxy-beta-L-xylose; dTDP-4-methylamino-2,4-dideoxy-beta-L-xylose; dTDP-4-ethylamino-3-O-methyl-2,4-dideoxy-L-threo-pentopyranose; dTDP-3-methyl-4-oxo-alpha-D-ribopyranose; dTDP-madurosamine

[Modules complete in this genome]
- dTDP-L-Rha biosynthesis, Glc-1P => dTDP-L-Rha (M00793)

[Related pathways]
- Novobiocin biosynthesis; Amino sugar and nucleotide sugar metabolism; Streptomycin biosynthesis
